Organism: Rattus norvegicus (translated from human by orthology)

Regulation collected from pathway and interaction resources:
Sp1 (Transcription factor Sp1) induces transcription of [this gene product] [ExTRI, TRRUST, DoRothEA confidence D; PMID 15194684]
Binding partners, no direction known: A6IH00 [HINT, InnateDB, IntAct; PMID 21903422, 32707033]; Rhoq [Lit-BM-17, SPIKE; PMID 15194684, 17145710]

Target: Cdc42bpg
Identifier: D3Z837